Vesicle trafficking > post-Golgi trafficking > vesicle tethering > RAB-GTPase membrane association > RAB-GDI displacement factor (GDF) activities > H-class Rab-GDF protein
Oryza sativa ssp. indica, MapMan bin assignment (PLAZA 5.0)

Identifier: 22.3.4.4.3.3
Parent bin: Vesicle trafficking > post-Golgi trafficking > vesicle tethering > RAB-GTPase membrane association > RAB-GDI displacement factor (GDF) activities

Genes assigned to this bin (1):
- OsR498G0916762900.01
